Pathway: DNA replication - Capilliphycus salinus
KEGG pathway csau03030
Organism: Capilliphycus salinus (Prokaryotes > Bacteria > Cyanobacteriota > Capilliphycus)
Derived from the reference map by orthology, which does not show that the pathway is active here.
Only part of this genome's gene assignments is listed here.
Class: Genetic Information Processing > Replication and repair

Genes:
* ligA (ACL6C3_01675): DNA ligase (NAD+) [K01972; EC 6.5.1.2]
* dnaB (ACL6C3_16005): replicative DNA helicase [K02314; EC 5.6.2.3]
* dnaG (ACL6C3_25675): DNA primase [K02316; EC 2.7.7.101]
* polA (ACL6C3_02380): DNA polymerase I [K02335; EC 2.7.7.7]
* ACL6C3_00830: OB-fold nucleic acid binding domain-containing protein [K02337; EC 2.7.7.7]
* dnaN (ACL6C3_09275): DNA polymerase III subunit beta [K02338; EC 2.7.7.7]
* holA (ACL6C3_21055): DNA polymerase III subunit delta [K02340; EC 2.7.7.7]
* holB (ACL6C3_06530): DNA polymerase III subunit delta' [K02341; EC 2.7.7.7]
* rnhA (ACL6C3_00485): ribonuclease HI [K03469; EC 3.1.26.4]
